Predicted complex HOMER2-HOMER3-SFT2D2-SPOPL and others
Organism: Homo sapiens
Complex Portal accession: CPX-24737

Components:
1. SFT2D2 (Vesicle transport protein SFT2B, UniProt O95562)
2. XCL1 (Lymphotactin, UniProt P47992)
3. SPOPL (Speckle-type POZ protein-like, UniProt Q6IQ16)
4. HOMER2 (Homer protein homolog 2, UniProt Q9NSB8)
5. HOMER3 (Homer protein homolog 3, UniProt Q9NSC5)

hu.MAP: huMAP3_04482.1
Evidence: machine learning method evidence used in automatic assertion (ECO:0008004)